One carbon pool by folate in Companilactobacillus allii
Subsystem of Lactobacillus sp. WiKim39 strain WiKim39 (Tjmoutinho/Lactobacillus), a genome-scale metabolic model of Companilactobacillus allii. It holds 10 reactions and 7 genes.
The model file names no subsystems; reactions are grouped by the subsystem or pathway that their identifiers have in BiGG, VMH, KEGG or MetaCyc, so a group may be only a fragment of its pathway.

1. 5,10-methylenetetrahydrofolate:NADP+ oxidoreductase, EC 1.5.1.5
   NADP + 5-10-Methylenetetrahydrofolate <-> NADPH + 5-10-Methenyltetrahydrofolate  (cytosol)
   Genes: 1847728_._3_._peg_._1699 and 1847728_._3_._peg_._1699

2. 5,10-Methenyltetrahydrofolate 5-hydrolase(decyclizing), EC 3.5.4.9
   H2O + 5-10-Methenyltetrahydrofolate <-> H+ + 10-Formyltetrahydrofolate  (cytosol)
   Genes: 1847728_._3_._peg_._1974 or (1847728_._3_._peg_._1699 and 1847728_._3_._peg_._1699)

3. Formate:tetrahydrofolate ligase (ADP-forming), EC 6.3.4.3
   ATP + Formate + Tetrahydrofolate <-> ADP + Phosphate + 10-Formyltetrahydrofolate  (cytosol)
   Genes: 1847728_._3_._peg_._1974

4. rxn03005, EC 2.1.2.2
   2 H+ + Tetrahydrofolate + N-Formyl-GAR <-> H2O + 5-10-Methenyltetrahydrofolate + GAR  (cytosol)
   Genes: 1847728_._3_._peg_._1743

5. S-Aminomethyldihydrolipoylprotein:(6S)-tetrahydrofolate aminomethyltransferase (ammonia-forming), EC 2.1.2.10
   H2O + 5-10-Methenyltetrahydrofolate <-> H+ + 5-Formyltetrahydrofolate  (cytosol)
   Genes: 1847728_._3_._peg_._1743

6. 5-Formyltetrahydrofolate:L-glutamate N-formiminotransferase, EC 2.1.2.5
   L-Glutamate + 5-Formyltetrahydrofolate <-> H+ + Tetrahydrofolate + N-Formyl-L-glutamate  (cytosol)
   Genes: 1847728_._3_._peg_._1709

7. 5,6,7,8-Tetrahydrofolate:NADP+ oxidoreductase, EC 1.5.1.3
   NADP + Tetrahydrofolate <-> NADPH + H+ + Dihydrofolate  (cytosol)
   Genes: 1847728_._3_._peg_._2067 or 1847728_._3_._peg_._2504

8. Dihydrofolate:NADP+ oxidoreductase, EC 1.5.1.3
   NADP + Dihydrofolate <-> NADPH + H+ + Folate  (cytosol)
   Genes: 1847728_._3_._peg_._2067 or 1847728_._3_._peg_._2504

9. 5-Formyltetrahydrofolate cyclo-ligase (ADP-forming), EC 6.3.3.2
   ATP + 5-Formyltetrahydrofolate -> ADP + Phosphate + 5-10-Methenyltetrahydrofolate  (cytosol)
   Genes: 1847728_._3_._peg_._1680

10. 5-methyltetrahydrofolate:NAD+ oxidoreductase, EC 1.5.1.20
   NADH + H+ + 5-10-Methylenetetrahydrofolate -> NAD + 5-Methyltetrahydrofolate  (cytosol)